S-adenosyl-L-methionine biosynthesis in Eimeria tenella

Class: Amino-acid biosynthesis. Proteins placed by automatic annotation (unreviewed entries).

Sub-pathway: S-adenosyl-L-methionine from L-methionine
Step 1 of 1: methionine adenosyltransferase (EC 2.5.1.6). Genes: ETH_00007780 (U6KKU0)
  L-methionine + ATP + H2O = S-adenosyl-L-methionine + phosphate + diphosphate [RHEA:21080]

Not placed at a step:
Other members. Genes: ETH_00014090 (U6L534)
